Organism: Salmonella enterica subsp. enterica serovar Poona. Proteins placed by automatic annotation (unreviewed entries).

Sub-pathway: D-ribose 5-phosphate from beta-D-ribopyranose
Step 1 of 2: D-ribose pyranase (EC 5.4.99.62). Genes: rbsD (C9F07_14155, A0A4Z0MIL9)
  beta-D-ribopyranose = beta-D-ribofuranose [RHEA:25432]
Step 2 of 2: ribokinase (EC 2.7.1.15). Genes: rbsK (C9F07_02360, A0A4Z0QCU3)
  D-ribose + ATP = D-ribose 5-phosphate + ADP + H(+) [RHEA:13697]

Not placed at a step:
Member: deoxyribokinase (EC 2.7.1.229). Genes: rbsK (C9F07_23165, A0A4Z0L1D3)
  2-deoxy-D-ribose + ATP = 2-deoxy-D-ribose 5-phosphate + ADP + H(+) [RHEA:30871]

Pathway: D-ribose degradation (carbohydrate metabolism) in Salmonella enterica subsp. enterica serovar Poona.
